Organism: Symbiodinium pilosum. Proteins placed by automatic annotation (unreviewed entries).

Sub-pathway: AMP from adenosine
Step 1 of 1: adenosine kinase (EC 2.7.1.20). Genes: ADK2 (SPIL2461_LOCUS22684, A0A812Y322)
  adenosine + ATP = AMP + ADP + H(+) [RHEA:20824]

Not placed at a step:
Other members. Genes: ADK (SPIL2461_LOCUS19072, A0A812WQI0)

Pathway: AMP biosynthesis via salvage pathway (purine metabolism) in Symbiodinium pilosum.
